One subsystem of 1796606.3 (emmamglass/ProbioticsAndWomensHealth), a genome-scale metabolic model of Cupriavidus nantongensis: 5 reactions and 6 genes.
The model file names no subsystems; reactions are grouped by the subsystem or pathway that their identifiers have in BiGG, VMH, KEGG or MetaCyc, so a group may be only a fragment of its pathway.
Gene identifiers with a prefix, such as cuh:BJN34_32285, appear to be sequence matches in KEGG and can belong to other species.

- Fosfonet + H2O → Phosphate + Acetate + H+ in the cytosol. Phosphonoacetate phosphonohydrolase (EC 3.11.1.2), encoded by cuh:BJN34_32285.
- Ciliatine + Pyruvate ⇌ Phosphonoacetaldehyde + L-Alanine in the cytosol. (2-Aminoethyl)phosphonate:pyruvate aminotransferase (EC 2.6.1.37), encoded by cti:RALTA_B1654.
- N-Adpt + H2O + 3 ATP + 2 L-Alanine ⇌ N-Acetyldemethylphosphinothricin tripeptide + 3 PPi + 3 AMP + 6 H+ in the cytosol. N-acetyldemethylphosphinothricin:L-alanine:L-alanine ligase(AMP-forming), encoded by ag:CAJ14039.
- Phosphonoacetaldehyde + H2O → Phosphate + H+ + Acetaldehyde in the cytosol. 2-Phosphonoacetaldehyde phosphonohydrolase (EC 3.11.1.1), encoded by hse:Hsero_2624.
- Demethylphosphinothricin + Acetyl-CoA ⇌ CoA + H+ + N-Adpt in the cytosol. acetyl-CoA:demethylphosphinothricin N-acetyltransferase (EC 2.3.1.-, 2.3.1.183), encoded by svc:STVA_27230 or ag:CAA35093.

Subsystem: Phosphonate and phosphinate metabolism